A KEGG organism pathway
Organism: Spirosoma pollinicola (Prokaryotes > Bacteria > Bacteroidota > Spirosoma)
Derived from the reference map by orthology, which does not show that the pathway is active here.

Reactions
alpha-D-Ribose 1,2-cyclic phosphate 5-phosphate => D-Ribose 1,5-bisphosphate. alpha-D-Ribose 1,2-cyclic phosphate 5-phosphate + H2O <=> D-Ribose 1,5-bisphosphate (R10205, EC 3.1.4.55). Catalysed by phosphoribosyl 1,2-cyclic phosphate phosphodiesterase: CWM47_01135.
N-Monomethyl-2-aminoethylphosphonate => Phosphonoacetaldehyde. N-Monomethyl-2-aminoethylphosphonate + Oxygen + H2O <=> Phosphonoacetaldehyde + Methylamine + Hydrogen peroxide (R13384, EC 1.5.3.27). Catalysed by 2-(methylaminoethyl)phosphonate oxidase: CWM47_32870.
(2-Amino-1-hydroxyethyl)phosphonate => Glycine. (2-Amino-1-hydroxyethyl)phosphonate + Oxygen <=> Glycine + Orthophosphate (R10722, EC 1.13.11.78). Catalysed by 2-amino-1-hydroxyethylphosphonate dioxygenase (glycine-forming): CWM47_32850.
2-Aminoethylphosphonate => 2-Acetamidoethylphosphonate. Acetyl-CoA + 2-Aminoethylphosphonate <=> 2-Acetamidoethylphosphonate + CoA (R11479, EC 2.3.1.280). Catalysed by (aminoalkyl)phosphonate N-acetyltransferase / [protein]-L-lysine N-acetyltransferase: CWM47_06545.
2-Aminoethylphosphonate => Phosphonoacetaldehyde. 2-Aminoethylphosphonate + Oxygen + H2O <=> Phosphonoacetaldehyde + Ammonia + Hydrogen peroxide (R13389, EC 1.5.3.27). Catalysed by 2-(methylaminoethyl)phosphonate oxidase: CWM47_32870.

This pathway is Phosphonate and phosphinate metabolism - Spirosoma pollinicola.
KEGG pathway spir00440
Class: Metabolism > Metabolism of other amino acids
